MapMan bin: Protein biosynthesis > organelle machinery > plastidial ribosome > plastidial ribosome-associated proteins
Species: Eucalyptus grandis
Database: MapMan bin assignment (PLAZA 5.0)
Identifier: 17.7.2.3
Parent bin: Protein biosynthesis > organelle machinery > plastidial ribosome
Child terms with annotated genes: Protein biosynthesis > organelle machinery > plastidial ribosome > plastidial ribosome-associated proteins > hibernation-promoting factor (PSRP1) (1); Protein biosynthesis > organelle machinery > plastidial ribosome > plastidial ribosome-associated proteins > ribosome biogenesis factor (PAC) (2); Protein biosynthesis > organelle machinery > plastidial ribosome > plastidial ribosome-associated proteins > ribosome biogenesis factor (CRASS) (1); Protein biosynthesis > organelle machinery > plastidial ribosome > plastidial ribosome-associated proteins > ribosome biogenesis factor (RsgA) (1); Protein biosynthesis > organelle machinery > plastidial ribosome > plastidial ribosome-associated proteins > ribosome biogenesis factor (CGL20) (1); Protein biosynthesis > organelle machinery > plastidial ribosome > plastidial ribosome-associated proteins > ribosome biogenesis factor (RBF1) (1); Protein biosynthesis > organelle machinery > plastidial ribosome > plastidial ribosome-associated proteins > ribosome biogenesis GTPase (RgbA) (1)

Protein biosynthesis > organelle machinery > plastidial ribosome > plastidial ribosome-associated proteins > hibernation-promoting factor (PSRP1) (1):
- LOC104437281 (ribosome-binding factor PSRP1, chloroplastic)

Protein biosynthesis > organelle machinery > plastidial ribosome > plastidial ribosome-associated proteins > ribosome biogenesis factor (PAC) (2):
- Eucgr.K03395
- LOC104427949 (protein PALE CRESS, chloroplastic)

Protein biosynthesis > organelle machinery > plastidial ribosome > plastidial ribosome-associated proteins > ribosome biogenesis factor (CRASS) (1):
- LOC104422589 (uncharacterized LOC104422589)

Protein biosynthesis > organelle machinery > plastidial ribosome > plastidial ribosome-associated proteins > ribosome biogenesis factor (RsgA) (1):
LOC104415691

Protein biosynthesis > organelle machinery > plastidial ribosome > plastidial ribosome-associated proteins > ribosome biogenesis factor (CGL20) (1):
- LOC104423109 (splicing factor, arginine/serine-rich 19)

Protein biosynthesis > organelle machinery > plastidial ribosome > plastidial ribosome-associated proteins > ribosome biogenesis factor (RBF1) (1):
- LOC104453393 (probable ribosome-binding factor A, chloroplastic)

Protein biosynthesis > organelle machinery > plastidial ribosome > plastidial ribosome-associated proteins > ribosome biogenesis GTPase (RgbA) (1):
- LOC104426658 (DAR GTPase 3, chloroplastic)
